Heme A biosynthesis in Hyunsoonleella pacifica

Class: Porphyrin-containing compound metabolism. Proteins placed by automatic annotation (unreviewed entries).

Sub-pathway: heme A from heme O
Step 1 of 1: heme a synthase (EC 1.17.99.9). Genes: ctaA (EYD46_04240, A0A4Q9FQ23)
  Fe(II)-heme o + 2 A + H2O = Fe(II)-heme a + 2 AH2 [RHEA:63388]
